Subunit: TMEM38B
Organism: Homo sapiens

Predicted complexes listed under this subunit:
1. ABHD5, TMEM38B [hu.MAP3]
2. SLC51B, PRR15, TMEM38B [hu.MAP3]